Putative deoxyribose-phosphate aldolase (F09E5.3, UniProt Q19264)

Organism: Caenorhabditis elegans
EC: 4.1.2.4

Reactions catalysed:
D-Glyceraldehyde 3-phosphate + Acetaldehyde <=> Deoxyribose 5-phosphate

Function:
Catalyzes a reversible aldol reaction between acetaldehyde and D-glyceraldehyde 3-phosphate to generate 2-deoxy-D-ribose 5-phosphate.